A KEGG organism pathway
Organism: Bifidobacterium scardovii (Prokaryotes > Bacteria > Actinomycetota > Bifidobacterium)
Derived from the reference map by orthology, which does not show that the pathway is active here.

[Reaction sequence 1]
(1) 5-(2-Hydroxyethyl)-4-methylthiazole => 4-Methyl-5-(2-phosphooxyethyl)thiazole. ATP + 5-(2-Hydroxyethyl)-4-methylthiazole <=> ADP + 4-Methyl-5-(2-phosphooxyethyl)thiazole (R04448, EC 2.7.1.50). Catalysed by hydroxyethylthiazole kinase: BBSC_1895.
(2) New starting compound: 4-Amino-5-hydroxymethyl-2-methylpyrimidine => 4-Amino-2-methyl-5-(phosphooxymethyl)pyrimidine. ATP + 4-Amino-5-hydroxymethyl-2-methylpyrimidine <=> ADP + 4-Amino-2-methyl-5-(phosphooxymethyl)pyrimidine (R03471, EC 2.7.1.49). Catalysed by hydroxymethylpyrimidine/phosphomethylpyrimidine kinase: BBSC_1897.
(3) 4-Amino-2-methyl-5-(phosphooxymethyl)pyrimidine => 4-Amino-5-hydroxymethyl-2-methylpyrimidine diphosphate. ATP + 4-Amino-2-methyl-5-(phosphooxymethyl)pyrimidine <=> ADP + 4-Amino-5-hydroxymethyl-2-methylpyrimidine diphosphate (R04509, EC 2.7.4.7). Catalysed by hydroxymethylpyrimidine/phosphomethylpyrimidine kinase: BBSC_1897.
(4) 4-Amino-5-hydroxymethyl-2-methylpyrimidine diphosphate + 4-Methyl-5-(2-phosphooxyethyl)thiazole => Thiamin monophosphate. 4-Amino-5-hydroxymethyl-2-methylpyrimidine diphosphate + 4-Methyl-5-(2-phosphooxyethyl)thiazole <=> Diphosphate + Thiamin monophosphate (R03223, EC 2.5.1.3). Catalysed by thiamine-phosphate pyrophosphorylase: BBSC_1896.

[Further reactions]
  Sulfur-carrier protein => Adenylyl-[sulfur-carrier protein]. Sulfur-carrier protein + ATP <=> Adenylyl-[sulfur-carrier protein] + Diphosphate (R07459, EC 2.7.7.73). Catalysed by sulfur carrier protein ThiS adenylyltransferase: BBSC_0176.
  1-Deoxy-D-xylulose 5-phosphate + Iminoglycine + Thiocarboxy-[sulfur-carrier protein] => 2-[(2R,5Z)-2-Carboxy-4-methylthiazol-5(2H)-ylidene]ethyl phosphate. 1-Deoxy-D-xylulose 5-phosphate + Iminoglycine + Thiocarboxy-[sulfur-carrier protein] <=> 2-[(2R,5Z)-2-Carboxy-4-methylthiazol-5(2H)-ylidene]ethyl phosphate + Sulfur-carrier protein + 2 H2O (R10247, EC 2.8.1.10). Catalysed by thiazole synthase: BBSC_0175.
  4-Amino-5-hydroxymethyl-2-methylpyrimidine diphosphate + 2-(2-Carboxy-4-methylthiazol-5-yl)ethyl phosphate => Thiamin monophosphate. 4-Amino-5-hydroxymethyl-2-methylpyrimidine diphosphate + 2-(2-Carboxy-4-methylthiazol-5-yl)ethyl phosphate <=> Thiamin monophosphate + Diphosphate + CO2 (R10712, EC 2.5.1.3). Catalysed by thiamine-phosphate pyrophosphorylase: BBSC_1896.
  Thiamin monophosphate => Thiamine. Thiamin monophosphate + H2O <=> Thiamine + Orthophosphate (R02135, EC 3.1.3.1). Catalysed by alkaline phosphatase: BBSC_2473.
  Thiamine => Thiamin diphosphate. ATP + Thiamine <=> AMP + Thiamin diphosphate (R00619, EC 2.7.6.2). Catalysed by thiamine pyrophosphokinase: BBSC_1756.
  Thiamin diphosphate => Thiamin triphosphate. Thiamin diphosphate + ADP <=> Thiamin triphosphate + AMP (R11319, EC 2.7.4.3). Catalysed by adenylate kinase: BBSC_0527.
  Thiamine => 4-Amino-5-hydroxymethyl-2-methylpyrimidine + 5-(2-Hydroxyethyl)-4-methylthiazole. Thiamine + H2O <=> 4-Amino-5-hydroxymethyl-2-methylpyrimidine + 5-(2-Hydroxyethyl)-4-methylthiazole + H+ (R02133, EC 3.5.99.2). Catalysed by thiaminase (transcriptional activator TenA): BBSC_1079, BBSC_1050, BBSC_1164.
  4-Amino-5-aminomethyl-2-methylpyrimidine => 4-Amino-5-hydroxymethyl-2-methylpyrimidine. 4-Amino-5-aminomethyl-2-methylpyrimidine + H2O <=> 4-Amino-5-hydroxymethyl-2-methylpyrimidine + Ammonia (R09993, EC 3.5.99.2). Catalysed by thiaminase (transcriptional activator TenA): BBSC_1079, BBSC_1050, BBSC_1164.
  D-Glyceraldehyde 3-phosphate + Pyruvate => 1-Deoxy-D-xylulose 5-phosphate. Pyruvate + D-Glyceraldehyde 3-phosphate <=> 1-Deoxy-D-xylulose 5-phosphate + CO2 (R05636, EC 2.2.1.7). Catalysed by 1-deoxy-D-xylulose-5-phosphate synthase: BBSC_0743.

The pathway described above: Thiamine metabolism - Bifidobacterium scardovii
KEGG pathway bsca00730
Class: Metabolism > Metabolism of cofactors and vitamins

[Modules complete in this genome]
  Thiamine salvage pathway, HMP/HET => TMP (M00899)
